Organism: Latimeria chalumnae. Proteins placed by automatic annotation (unreviewed entries).

Sub-pathway: (N(omega)-L-arginino)succinate from L-aspartate and L-citrulline
Step 1 of 1: argininosuccinate synthase (EC 6.3.4.5). Genes: ASS1 (H3BEB4)
  L-citrulline + L-aspartate + ATP = 2-(N(omega)-L-arginino)succinate + AMP + diphosphate + H(+) [RHEA:10932]

Sub-pathway: L-ornithine and urea from L-arginine
Step 1 of 1: arginase (EC 3.5.3.1). Genes: ARG2 (H3BEE4)
  L-arginine + H2O = urea + L-ornithine [RHEA:20569]

Not placed at a step:
Other members. Genes: OTC (H3B664)

Pathway: urea cycle (nitrogen metabolism) in Latimeria chalumnae.
